EMBL GEMs Sphingobium xenophagum NBRC 107872: Alternate Carbon Metabolism
Organism: Sphingobium xenophagum NBRC 107872
91 reactions and 78 genes.
The model file names no subsystems; reactions are grouped by the subsystem or pathway that their identifiers have in BiGG, VMH, KEGG or MetaCyc, so a group may be only a fragment of its pathway.

1. 2-dehydro-D-gluconate reductase (NADH) (2DGLCNRx)
   H+ + Nicotinamide adenine dinucleotide - reduced + 2-Dehydro-D-gluconate -> D-Gluconate + Nicotinamide adenine dinucleotide  (cytosol)
   Genes: CJD35_RS14920 [WP_017181265_1]

2. 5-dehydro-D-gluconate reductase (5DGLCNR), EC 1.1.1.69
   5-Dehydro-D-gluconate + H+ + Nicotinamide adenine dinucleotide phosphate - reduced <-> D-Gluconate + Nicotinamide adenine dinucleotide phosphate  (cytosol)
   Genes: CJD35_RS15530 [WP_017180929_1] or WP_019052461.1

3. Gluconokinase (GNK), EC 2.7.1.12
   ATP + D-Gluconate -> 6-Phospho-D-gluconate + ADP + H+  (cytosol)
   Genes: WP_019054438.1

4. 2-dehydro-D-gluconate reductase (NADPH) (2DGLCNRy), EC 1.1.1.215
   H+ + Nicotinamide adenine dinucleotide phosphate - reduced + 2-Dehydro-D-gluconate -> D-Gluconate + Nicotinamide adenine dinucleotide phosphate  (cytosol)
   Genes: CJD35_RS14920 [WP_017181265_1]

5. 3-hydroxycinnamate hydroxylase (3HCINNMH), EC 1.14.13.127
   3-hydroxycinnamic acid + H+ + Nicotinamide adenine dinucleotide - reduced + O2 -> 2,3-dihydroxicinnamic acid + H2O + Nicotinamide adenine dinucleotide  (cytosol)

6. 2,3-dihydroxycinnamate 1,2-dioxygenase (DHCINDO), EC 1.13.11.16
   2,3-dihydroxicinnamic acid + O2 -> H+ + 2-hydroxy-6-ketononatrienedioate  (cytosol)

7. 2-hydroxy-6-ketononotrienedioate hydrolase (HKNTDH), EC 3.7.1.14
   H2O + 2-hydroxy-6-ketononatrienedioate -> Fumarate + H+ + 2-Oxopent-4-enoate  (cytosol)
   Genes: WP_017181280.1 or WP_019053346.1

8. 2-oxopent-4-enoate hydratase (OP4ENH), EC 4.2.1.80
   H2O + 2-Oxopent-4-enoate -> 4-Hydroxy-2-oxopentanoate  (cytosol)
   Genes: CJD35_RS15015 [WP_017181285_1]

9. 4-hydroxy-2-oxopentanoate aldolase (HOPNTAL), EC 4.1.3.39
   4-Hydroxy-2-oxopentanoate -> Acetaldehyde + Pyruvate  (cytosol)

10. Aldehyde dehydrogenase (acetaldehyde, NAD) (ALDD2x), EC 1.2.1.5
   Acetaldehyde + H2O + Nicotinamide adenine dinucleotide -> Acetate + 2 H+ + Nicotinamide adenine dinucleotide - reduced  (cytosol)
   Genes: WP_017181284.1 or WP_017183708.1 or WP_043145484.1

11. Aldehyde dehydrogenase (acetaldehyde, NADP) (ALDD2y), EC 1.2.1.5
   Acetaldehyde + H2O + Nicotinamide adenine dinucleotide phosphate -> Acetate + 2 H+ + Nicotinamide adenine dinucleotide phosphate - reduced  (cytosol)
   Genes: WP_017183708.1

12. 2-dehydro-3-deoxy-6-phosphogalactonate aldolase (DDPGALA), EC 4.1.2.55
   2-Dehydro-3-deoxy-D-galactonate 6-phosphate <-> Glyceraldehyde 3-phosphate + Pyruvate  (cytosol)
   Genes: WP_019051666.1

13. Methylisocitrate lyase (MCITL2), EC 4.1.3.30
   Methylisocitrate <-> Pyruvate + Succinate  (cytosol)
   Genes: WP_019052806.1

14. N-acetylmuramate 6-phosphate hydrolase (ACM6PH), EC 4.2.1.126
   N-acetylmuramate 6-phosphate + H2O -> N-Acetyl-D-glucosamine 6-phosphate + D-Lactate  (cytosol)

15. N-acetylglucosamine-6-phosphate deacetylase (AGDC), EC 3.5.1.25
   N-Acetyl-D-glucosamine 6-phosphate + H2O -> Acetate + D-Glucosamine 6-phosphate  (cytosol)
   Genes: WP_019051754.1

16. Alcohol dehydrogenase (glycerol) (ALCD19), EC 1.1.1.72
   D-Glyceraldehyde + H+ + Nicotinamide adenine dinucleotide - reduced <-> Glycerol + Nicotinamide adenine dinucleotide  (cytosol)
   Genes: WP_019051711.1 or WP_019053830.1 or WP_019053841.1

17. Glycerol kinase (GLYK), EC 2.7.1.30
   ATP + Glycerol -> ADP + Glycerol 3-phosphate + H+  (cytosol)
   Genes: glpK [WP_017181241_1]

18. Glycerol-3-phosphate dehydrogenase (NADP) (G3PD2), EC 1.1.1.94
   Glycerol 3-phosphate + Nicotinamide adenine dinucleotide phosphate <-> Dihydroxyacetone phosphate + H+ + Nicotinamide adenine dinucleotide phosphate - reduced  (cytosol)
   Genes: WP_019052269.1

19. Alcohol dehydrogenase (butanol) (ALCD4), EC 1.1.1, 1.1.1.-
   Nicotinamide adenine dinucleotide + Butanol <-> Butanal + H+ + Nicotinamide adenine dinucleotide - reduced  (cytosol)
   Genes: WP_019053841.1

20. Aldehyde dehydrogenase (butanal, NAD) (ALDD4)
   Butanal + H2O + Nicotinamide adenine dinucleotide -> Butyrate (n-C4:0) + 2 H+ + Nicotinamide adenine dinucleotide - reduced  (cytosol)
   Genes: WP_017181284.1

21. Acetyl-CoA:butyrate-CoA transferase (BUTCT), EC 2.8.3.8
   Acetyl-CoA + Butyrate (n-C4:0) -> Acetate + Butanoyl-CoA  (cytosol)
   Genes: WP_019053856.1 and CJD35_RS09050 [WP_026002045_1]

22. Aldehyde dehydrogenase (phenylacetaldehyde, NAD) (ALDD19xr), EC 1.2.1.5
   H2O + Nicotinamide adenine dinucleotide + Phenylacetaldehyde <-> 2 H+ + Nicotinamide adenine dinucleotide - reduced + Phenylacetic acid  (cytosol)
   Genes: CJD35_RS16450 [WP_017181852_1]

23. Aldehyde dehydrogenase (propanal, NADP) (ALDD3y)
   H2O + Nicotinamide adenine dinucleotide phosphate + Propanal -> 2 H+ + Nicotinamide adenine dinucleotide phosphate - reduced + Propionate (n-C3:0)  (cytosol)
   Genes: WP_017183708.1

24. Acetate-CoA ligase (ADP-forming) (ACCOAL), EC 6.2.1.13
   ATP + Coenzyme A + Propionate (n-C3:0) -> ADP + Phosphate + Propanoyl-CoA  (cytosol)
   Genes: WP_019052286.1

25. 2-methylcitrate synthase (MCITS), EC 2.3.3.5
   H2O + Oxaloacetate + Propanoyl-CoA -> 2-Methylcitrate + Coenzyme A + H+  (cytosol)
   Genes: WP_019052807.1

26. 2-methylcitrate dehydratase (MCITD), EC 4.2.1.79
   2-Methylcitrate -> Cis-2-Methylaconitate + H2O  (cytosol)

27. 2-methylisocitrate dehydratase (MICITDr), EC 4.2.1.99
   Cis-2-Methylaconitate + H2O <-> Methylisocitrate  (cytosol)
   Genes: WP_019051759.1 or WP_019051760.1 or WP_019052810.1

28. Pyruvate synthase (POR3b)
   2-Oxobutanoate + Coenzyme A + Ferredoxin (oxidized form 4:2) <-> CO2 + H+ + Propanoyl-CoA + Ferredoxin (reduced form 4:2)  (cytosol)

29. 4-methyl-2-oxopentaoate dehydrogenase (ferredoxin) (VOR1b)
   4-Methyl-2-oxopentanoate + Coenzyme A + Ferredoxin (oxidized form 4:2) <-> CO2 + H+ + Isovaleryl-CoA + Ferredoxin (reduced form 4:2)  (cytosol)

30. 3-methyl-2-oxopentanoate dehydrogenase (ferredoxin) (VOR3b)
   (S)-3-Methyl-2-oxopentanoate + Coenzyme A + Ferredoxin (oxidized form 4:2) <-> CO2 + H+ + 2-Methylbutanoyl-CoA + Ferredoxin (reduced form 4:2)  (cytosol)

31. Allantoate amidohydrolase (ALLTAMH), EC 3.5.3.9
   Allantoate + 2 H+ + 2 H2O -> CO2 + 2 Ammonium + (-)-Ureidoglycolate  (cytosol)
   Genes: WP_026149897.1

32. Altronate hydrolase (ALTRH), EC 4.2.1.7
   D-Altronate -> 2-Dehydro-3-deoxy-D-gluconate + H2O  (cytosol)
   Genes: CJD35_RS17890 [WP_017181234_1]

33. 2-dehydro-3-deoxygluconokinase (DDGLK), EC 2.7.1.45
   2-Dehydro-3-deoxy-D-gluconate + ATP -> 2-Dehydro-3-deoxy-D-gluconate 6-phosphate + ADP + H+  (cytosol)
   Genes: WP_019053823.1

34. L-fucose isomerase (ARABDI), EC 5.3.1.3
   D Arabinose <-> D-Ribulose  (cytosol)
   Genes: WP_019053155.1

35. L-arabinose isomerase (ARAI), EC 5.3.1.4
   L-Arabinose <-> L-Ribulose  (cytosol)

36. L-ribulokinase (L-ribulose) (RBK_L1), EC 2.7.1.16
   ATP + L-Ribulose -> ADP + H+ + L-Ribulose 5-phosphate  (cytosol)

37. L-ribulose-phosphate 4-epimerase (RBP4E), EC 5.1.3.4
   L-Ribulose 5-phosphate <-> D-Xylulose 5-phosphate  (cytosol)
   Genes: WP_019053031.1

38. 3,5-cyclic-nucleotide phosphodiesterase (CDGUNPD)
   H2O + Cyclic diguanosine monophosphate -> H+ + 5-Phosphoguanylyl(3->5)guanosine  (cytosol)
   Genes: ctrA [WP_017182525_1] or CJD35_RS17775 [WP_017183415_1] or WP_019051548.1 or WP_019052206.1 or WP_019052974.1 or WP_019053746.1

39. Galactonate dehydratase (GALCTND), EC 4.2.1.6
   D-Galactonate -> 2-Dehydro-3-deoxy-D-galactonate + H2O  (cytosol)
   Genes: WP_019051666.1

40. 2-dehydro-3-deoxygalactonokinase (DDGALK), EC 2.7.1.58
   2-Dehydro-3-deoxy-D-galactonate + ATP -> 2-Dehydro-3-deoxy-D-galactonate 6-phosphate + ADP + H+  (cytosol)
   Genes: WP_019051665.1

41. A-galactosidase (melibiose) (GALS3), EC 3.2.1.22
   H2O + Melibiose -> D-Galactose + D-Glucose  (cytosol)
   Genes: WP_026149868.1

42. Galactokinase (GALKr), EC 2.7.1.6
   ATP + D-Galactose <-> ADP + Alpha-D-Galactose 1-phosphate + H+  (cytosol)

43. UDPglucose--hexose-1-phosphate uridylyltransferase (UGLT), EC 2.7.7.12
   Alpha-D-Galactose 1-phosphate + UDPglucose <-> D-Glucose 1-phosphate + UDPgalactose  (cytosol)

44. UDPglucose 4-epimerase (UDPG4E), EC 5.1.3.2
   UDPglucose <-> UDPgalactose  (cytosol)
   Genes: WP_019051466.1 or WP_019054668.1

45. Glucuronate isomerase (D-glucuronate) (GUI1), EC 5.3.1.12
   D-Glucuronate <-> D-Fructuronate  (cytosol)
   Genes: WP_019052585.1

46. Mannonate oxidoreductase (MANAO), EC 1.1.1.57
   D-Mannonate + Nicotinamide adenine dinucleotide <-> D-Fructuronate + H+ + Nicotinamide adenine dinucleotide - reduced  (cytosol)
   Genes: WP_019052584.1

47. Glucuronate isomerase (D-galacturonate) (GUI2), EC 5.3.1.12
   D-Galacturonate <-> D-Tagaturonate  (cytosol)
   Genes: WP_019052585.1

48. Tagaturonate reductase (TAGURr), EC 1.1.1.58
   D-Altronate + Nicotinamide adenine dinucleotide <-> H+ + Nicotinamide adenine dinucleotide - reduced + D-Tagaturonate  (cytosol)

49. Hydroxypyruvate isomerase (HPYRI), EC 5.3.1.22
   Hydroxypyruvate <-> 2-Hydroxy-3-oxopropanoate  (cytosol)

50. Tartronate semialdehyde reductase (TRSARr), EC 1.1.1.60
   2-Hydroxy-3-oxopropanoate + H+ + Nicotinamide adenine dinucleotide - reduced <-> (R)-Glycerate + Nicotinamide adenine dinucleotide  (cytosol)
   Genes: CJD35_RS15310 [WP_017180971_1] or WP_026149721.1

51. Hydroxypyruvate reductase (NADH) (HPYRRx), EC 1.1.1.81
   H+ + Hydroxypyruvate + Nicotinamide adenine dinucleotide - reduced -> (R)-Glycerate + Nicotinamide adenine dinucleotide  (cytosol)
   Genes: CJD35_RS14920 [WP_017181265_1] or serA [WP_017181661_1] or CJD35_RS01030 [WP_017184338_1] or WP_019052819.1 or WP_019053334.1

52. Hydroxypyruvate reductase (NADPH) (HPYRRy), EC 1.1.1.81
   H+ + Hydroxypyruvate + Nicotinamide adenine dinucleotide phosphate - reduced -> (R)-Glycerate + Nicotinamide adenine dinucleotide phosphate  (cytosol)
   Genes: CJD35_RS14920 [WP_017181265_1] or WP_019053334.1

53. Ketoinositol reductase (INOSR)
   Myo-Inositol + Nicotinamide adenine dinucleotide phosphate <-> H+ + Nicotinamide adenine dinucleotide phosphate - reduced + 2-Inosose  (cytosol)
   Genes: WP_019053272.1

54. B-galactosidase (LACZ), EC 3.2.1.23
   H2O + Lactose -> D-Galactose + D-Glucose  (cytosol)
   Genes: WP_019053999.1 or WP_019054003.1 or WP_043145929.1

55. Lactaldehyde dehydrogenase (LCADi), EC 1.2.1.22
   H2O + L-Lactaldehyde + Nicotinamide adenine dinucleotide -> 2 H+ + L-Lactate + Nicotinamide adenine dinucleotide - reduced  (cytosol)
   Genes: WP_017181284.1 or CJD35_RS16450 [WP_017181852_1] or WP_017183708.1 or WP_019051711.1 or WP_043145484.1

56. Lacaldehyde reductase (S-propane-1,2-diol forming) (LCARS), EC 1.1.1.77
   H+ + L-Lactaldehyde + Nicotinamide adenine dinucleotide - reduced <-> (S)-Propane-1,2-diol + Nicotinamide adenine dinucleotide  (cytosol)

57. Malate decarboxylating oxidoreductase (decarboxylating) (MALDDH), EC 1.1.1.83
   D-Malate + Nicotinamide adenine dinucleotide -> CO2 + Nicotinamide adenine dinucleotide - reduced + Pyruvate  (cytosol)
   Genes: WP_019053316.1

58. Maltodextrin glucosidase (maltoheptaose) (MLTG5), EC 3.2.1.20
   H2O + Maltoheptaose -> D-Glucose + Maltohexaose  (cytosol)
   Genes: CJD35_RS15085 [WP_017181299_1] or WP_026149868.1

59. Maltodextrin glucosidase (maltohexaose) (MLTG4), EC 3.2.1.20
   H2O + Maltohexaose -> D-Glucose + Maltopentaose  (cytosol)
   Genes: CJD35_RS15085 [WP_017181299_1] or WP_026149868.1

60. Maltodextrin glucosidase (maltopentaose) (MLTG3), EC 3.2.1.74
   H2O + Maltopentaose -> D-Glucose + Maltotetraose  (cytosol)
   Genes: CJD35_RS15085 [WP_017181299_1] or WP_026149868.1

61. Maltodextrin glucosidase (maltotetraose) (MLTG2)
   H2O + Maltotetraose -> D-Glucose + Maltotriose  (cytosol)
   Genes: CJD35_RS15085 [WP_017181299_1] or WP_026149868.1

62. Maltodextrin glucosidase (maltotriose) (MLTG1), EC 3.2.1.20
   H2O + Maltotriose -> D-Glucose + Maltose  (cytosol)
   Genes: CJD35_RS15085 [WP_017181299_1] or WP_026149868.1

63. Methylmalonyl-CoA mutase (MMM)
   Succinyl-CoA -> (S)-Methylmalonyl-CoA  (cytosol)
   Genes: WP_019052108.1

64. Methylmalonyl-CoA decarboxylase (MMCD), EC 4.1.1.9
   H+ + (S)-Methylmalonyl-CoA -> CO2 + Propanoyl-CoA  (cytosol)

65. Methylmalonyl-CoA epimerase (MME), EC 5.1.99.1
   (R)-Methylmalonyl-CoA <-> (S)-Methylmalonyl-CoA  (cytosol)
   Genes: CJD35_RS15510 [WP_017180933_1] or WP_019052107.1

66. Methylmalonyl-CoA mutase (MMM2), EC 5.4.99.2
   Succinyl-CoA -> (R)-Methylmalonyl-CoA  (cytosol)
   Genes: WP_019052108.1

67. D-mannonate hydrolyase (MNNH), EC 4.2.1.8
   D-Mannonate -> 2-Dehydro-3-deoxy-D-gluconate + H2O  (cytosol)

68. Ring 1,2-phenylacetyl-CoA epoxidase (NADPH) (PACCOAE)
   H+ + Nicotinamide adenine dinucleotide phosphate - reduced + O2 + Phenylacetyl-CoA -> H2O + Nicotinamide adenine dinucleotide phosphate + Ring 1,2-epoxyphenylacetyl-CoA  (cytosol)

69. Ring 1,2-epoxyphenylacetyl-CoA isomerase (oxepin-CoA forming) (REPHACCOAI)
   Ring 1,2-epoxyphenylacetyl-CoA <-> 2-oxepin-2(3H)-ylideneacetyl-CoA  (cytosol)
   Genes: WP_019052358.1

70. Oxepin-CoA hydrolase/ 3-oxo-5,6-dehydrosuberyl-CoA semialdehyde dehydrogenase (NADP+) (OXCOAHDH)
   2-oxepin-2(3H)-ylideneacetyl-CoA + 2 H2O + Nicotinamide adenine dinucleotide phosphate -> 3-oxo-5,6-dehydrosuberyl-CoA + 2 H+ + Nicotinamide adenine dinucleotide phosphate - reduced  (cytosol)
   Genes: CJD35_RS15220 [WP_017183442_1] or WP_026149494.1

71. 3-oxo-5,6-dehydrosuberyl-CoA thiolase (OXDHCOAT), EC 2.3.1.223
   3-oxo-5,6-dehydrosuberyl-CoA + Coenzyme A -> 2,3-dehydroadipyl-CoA + Acetyl-CoA  (cytosol)
   Genes: WP_019052358.1 and WP_019053854.1

72. 2,3-dehydroadipyl-CoA hydratase (DHACOAH), EC 4.2.1.17
   2,3-dehydroadipyl-CoA + H2O <-> (3S)-3-Hydroxyadipyl-CoA  (cytosol)
   Genes: WP_019051910.1 or WP_026149974.1

73. 3-hydroxyadipyl-CoA dehydrogenase (NAD+) (HADPCOADH3), EC 1.1.1.35
   (3S)-3-Hydroxyadipyl-CoA + Nicotinamide adenine dinucleotide <-> H+ + Nicotinamide adenine dinucleotide - reduced + 3-Oxoadipyl-CoA  (cytosol)

74. Acetyl-CoA:hexanoate-CoA transferase (HXCT), EC 2.8.3.8
   Acetyl-CoA + Hexanoate (n-C6:0) -> Acetate + Hexanoyl-CoA (n-C6:0CoA)  (cytosol)
   Genes: WP_019053856.1 and CJD35_RS09050 [WP_026002045_1]

75. Phosphoglycolate phosphatase (PGLYCP), EC 3.1.3.18
   2-Phosphoglycolate + H2O -> Glycolate + Phosphate  (cytosol)
   Genes: WP_043145160.1

76. Phosphomannomutase (PMANM), EC 5.4.2.8
   D-Mannose 1-phosphate <-> D-Mannose 6-phosphate  (cytosol)
   Genes: WP_019054809.1

77. Mannose-6-phosphate isomerase (MAN6PI), EC 5.3.1.8
   D-Mannose 6-phosphate <-> D-Fructose 6-phosphate  (cytosol)
   Genes: CJD35_RS15105 [WP_017181303_1] or WP_019054015.1

78. Phosphopentomutase (PPM), EC 5.4.2, 5.4.2.2, 5.4.2.7
   Alpha-D-Ribose 1-phosphate <-> Alpha-D-Ribose 5-phosphate  (cytosol)
   Genes: WP_019052048.1

79. Sucrose hydrolyzing enzyme (SUCR), EC 3.2.1.48
   H2O + Sucrose -> D-Fructose + D-Glucose  (cytosol)
   Genes: CJD35_RS15085 [WP_017181299_1]

80. Hexokinase (D-fructose:ATP) (HEX7), EC 2.7.1.4
   ATP + D-Fructose -> ADP + D-Fructose 6-phosphate + H+  (cytosol)
   Genes: WP_019052268.1 or WP_019052822.1

81. Taurine dioxygenase (TAUDO), EC 1.14.11.17
   2-Oxoglutarate + O2 + Taurine -> Aminoacetaldehyde + CO2 + H+ + Sulfite + Succinate  (cytosol)
   Genes: WP_017181264.1

82. Formyl-CoA Transferase (FORCT), EC 2.8.3.16
   Formyl-CoA + Oxalate <-> Formate + Oxalyl-CoA  (cytosol)
   Genes: WP_019054699.1

83. Oxalyl-CoA decarboxylase (OXCDC), EC 4.1.1.8
   H+ + Oxalyl-CoA -> CO2 + Formyl-CoA  (cytosol)

84. Gamma-glutamyl-gamma aminobutyric acid dehydrogenase (GGGABADr), EC 1.2.1.-
   Gamma-glutamyl-gamma-butyraldehyde + H2O + Nicotinamide adenine dinucleotide phosphate <-> Gamma-glutamyl-gamma aminobutyric acid + 2 H+ + Nicotinamide adenine dinucleotide phosphate - reduced  (cytosol)
   Genes: WP_043145484.1

85. Gamma-glutamyl-gamma-aminobutyric acid hydrolase (GGGABAH), EC 3.5.1.94
   Gamma-glutamyl-gamma aminobutyric acid + H2O -> 4-Aminobutanoate + L-Glutamate  (cytosol)

86. Gamma glutamyl putrescine synthase (GGPTRCS), EC 6.3.1.11
   ATP + L-Glutamate + Putrescine -> ADP + Gamma-glutamyl-putrescine + H+ + Phosphate  (cytosol)
   Genes: WP_019052830.1

87. Gamma glutamyl putrescine oxidase (GGPTRCO)
   Gamma-glutamyl-putrescine + H2O + O2 -> Gamma-glutamyl-gamma-butyraldehyde + Hydrogen peroxide + Ammonium  (cytosol)
   Genes: WP_019052837.1

88. Trehalose-6-phosphate hydrolase (TRE6PH), EC 3.2.1.93
   H2O + Alpha,alpha'-Trehalose 6-phosphate -> D-Glucose 6-phosphate + D-Glucose  (cytosol)
   Genes: WP_019052355.1

89. Alpha,alpha-trehalose-phosphate synthase (UDP-forming) (TRE6PS), EC 2.4.1.15
   D-Glucose 6-phosphate + UDPglucose -> H+ + Alpha,alpha'-Trehalose 6-phosphate + UDP  (cytosol)
   Genes: WP_019053723.1

90. Trehalose-phosphatase (TRE6PP), EC 3.1.3.12
   H2O + Alpha,alpha'-Trehalose 6-phosphate -> Phosphate + Trehalose  (cytosol)
   Genes: WP_019053723.1 or WP_019053724.1

91. Alpha,alpha-trehalase (TREH), EC 3.2.1.28
   H2O + Trehalose -> 2 D-Glucose  (cytosol)